Gut microbiome atlas model msp_1319: Glycolysis / Gluconeogenesis
Organism: unclassified Christensenellaceae-Catabacteriaceae (metagenomic species pangenome msp_1319)
13 reactions.
The model file names no subsystems; reactions are grouped by the subsystem or pathway that their identifiers have in BiGG, VMH, KEGG or MetaCyc, so a group may be only a fragment of its pathway.

- Pyruvate + TPP + H+ → CO2 + 2-Hydroxyethyl-ThPP in the cytosol. pyruvate:thiamin diphosphate acetaldehydetransferase (EC 1.2.4.1, 2.2.1.6, 4.1.1.1), no gene assigned.
- ATP + Oxaloacetate + H+ → ADP + CO2 + Phosphoenolpyruvate in the cytosol. ATP:oxaloacetate carboxy-lyase (transphosphorylating) (EC 4.1.1.49), no gene assigned.
- NAD + Ethanol ⇌ NADH + H+ + Acetaldehyde in the cytosol. Ethanol:NAD+ oxidoreductase (EC 1.1.1.1, 1.1.1.71), no gene assigned.
- Glyceraldehyde3-phosphate ⇌ Glycerone-phosphate in the cytosol. D-Glyceraldehyde-3-phosphate ketol-isomerase (EC 5.3.1.1), no gene assigned.
- NAD + Phosphate + Glyceraldehyde3-phosphate ⇌ NADH + 1,3-Bisphospho-D-glycerate in the cytosol. D-Glyceraldehyde-3-phosphate:NAD+ oxidoreductase(phosphorylating) (EC 1.2.1.12, 1.2.1.13, 1.2.1.59), no gene assigned.
- ADP + 1,3-Bisphospho-D-glycerate → ATP + H+ + 3-Phosphoglycerate in the cytosol. ATP:3-phospho-D-glycerate 1-phosphotransferase (EC 2.7.2.3), no gene assigned.
- 2-Phospho-D-glycerate ⇌ 3-Phosphoglycerate in the cytosol. 2-Phospho-D-glycerate 2,3-phosphomutase (EC 5.4.2.1, 5.4.2.4), no gene assigned.
- D-Glucose ⇌ beta-D-Glucose in the cytosol. alpha-D-Glucose 1-epimerase (EC 5.1.3.3), no gene assigned.
- ATP + beta-D-Glucose → ADP + beta-D-Glucose 6-phosphate in the cytosol. ATP:D-glucose 6-phosphotransferase (EC 2.7.1.1, 2.7.1.2), no gene assigned.
- D-glucose-6-phosphate ⇌ beta-D-Glucose 6-phosphate in the cytosol. alpha-D-Glucose 6-phosphate ketol-isomerase (EC 5.1.3.15, 5.3.1.9), no gene assigned.
- beta-D-Glucose 6-phosphate ⇌ D-fructose-6-phosphate in the cytosol. beta-D-Glucose 6-phosphate ketol-isomerase (EC 5.3.1.9), no gene assigned.
- CoA + Pyruvate + 2 Oxidizedferredoxin → CO2 + Acetyl-CoA + 2 H+ + 2 Reducedferredoxin in the cytosol. pyruvate:ferredoxin 2-oxidoreductase (CoA-acetylating) (EC 1.2.7.1), no gene assigned.
- Acetyl-CoA + Dihydrolipoamide ⇌ CoA + S-Acetyldihydrolipoamide in the cytosol. acetyl-CoA:enzyme N6-(dihydrolipoyl)lysine S-acetyltransferase (EC 2.3.1.12), no gene assigned.